Organism: Haloarcula mannanilytica. Proteins placed by automatic annotation (unreviewed entries).

Sub-pathway: menaquinol from 1,4-dihydroxy-2-naphthoate
Step 1 of 2: 1,4-dihydroxy-2-naphthoate polyprenyltransferase (EC 2.5.1.74). Genes: menA (Harman_02100, A0A4C2ECP4)
  an all-trans-polyprenyl diphosphate + 1,4-dihydroxy-2-naphthoate + H(+) = a 2-demethylmenaquinol + CO2 + diphosphate [RHEA:26478]

Not placed at a step:
Member: o-succinylbenzoate synthase (EC 4.2.1.113). Genes: menC (Harman_02110, A0A4C2ECR2)
  (1R,6R)-6-hydroxy-2-succinyl-cyclohexa-2,4-diene-1-carboxylate = 2-succinylbenzoate + H2O [RHEA:10196]
Member: 2-succinyl-5-enolpyruvyl-6-hydroxy-3-cyclohexene-1-carboxylic-acid synthase (EC 2.2.1.9). Genes: menD (Harman_02180, A0A4C2EI30)
  isochorismate + 2-oxoglutarate + H(+) = 5-enolpyruvoyl-6-hydroxy-2-succinyl-cyclohex-3-ene-1-carboxylate + CO2 [RHEA:25593]
Member: 1,4-dihydroxy-2-naphthoyl-CoA synthase (EC 4.1.3.36). Genes: menB (Harman_02150, A0A4C2EGC1)
  2-succinylbenzoyl-CoA + H(+) = 1,4-dihydroxy-2-naphthoyl-CoA + H2O [RHEA:26562]

Pathway: menaquinone biosynthesis (quinol/quinone metabolism) in Haloarcula mannanilytica.
